Alanine and aspartate metabolism in Klebsiella oxytoca ICU1 2b
Subsystem of AGORA2 Klebsiella oxytoca ICU1 2b, a genome-scale metabolic model of Klebsiella oxytoca ICU1 2b, version 2.01. It holds 11 reactions and 19 genes.
Reactions are grouped by the subsystem they have in other AGORA2 strains.

reaction | equation | compartment | EC | gene rule | PMID
AGTi: Alanine glyoxylate aminotransferase (irreversible) | L-alanine + glyoxylate → Glycine + Pyruvate | cytoplasm | 2.6.1.44 | Klebsiella_oxytoca_ICU1_2b__.RAST.CDS.1951 and Klebsiella_oxytoca_ICU1_2b__.RAST.CDS.1951 | -
ALAR: Alanine Racemase | L-alanine ⇌ D-alanine | cytoplasm | 5.1.1.1 | Klebsiella_oxytoca_ICU1_2b__.RAST.CDS.2697 or Klebsiella_oxytoca_ICU1_2b__.RAST.CDS.3911 | -
ALAALA: D-alanine--D-alanine ligase (EC 6.3.2.4) | 2 D-alanine + ATP → ADP + D-Alanyl-D-alanine + H+ + phosphate | cytoplasm | 6.3.2.4 | - | -
DAAD: D-Amino acid dehydrogenase | D-alanine + FAD + H2O → FADH2 + Ammonium + Pyruvate | cytoplasm | 1.4.99.1 | Klebsiella_oxytoca_ICU1_2b__.RAST.CDS.2698 | -
ARGSL: Argininosuccinate Lyase | N(omega)-(L-Arginino)succinate ⇌ L-arginine + Fumarate | cytoplasm | 4.3.2.1 | Klebsiella_oxytoca_ICU1_2b__.RAST.CDS.5600 | -
ARGSS: Argininosuccinate Synthase | L-aspartate + ATP + L-citrulline → AMP + N(omega)-(L-Arginino)succinate + H+ + Diphosphate | cytoplasm | 6.3.4.5 | Klebsiella_oxytoca_ICU1_2b__.RAST.CDS.4866 | -
ASNS1: Asparagine Synthase (Glutamine-Hydrolysing) | L-aspartate + ATP + L-glutamine + H2O → AMP + L-asparagine + L-glutamate + H+ + Diphosphate | cytoplasm | 6.3.5.4 | Klebsiella_oxytoca_ICU1_2b__.RAST.CDS.1521 | -
r0127: L-Asparagine Amidohydrolase / Cyanoamino Acid Metabolism / Nitrogen Metabolism Ec:3.5.1.1 Ec:3.5.1.38 | L-asparagine + H2O → L-aspartate + Ammonium | cytoplasm | 3.5.1.38 | Klebsiella_oxytoca_ICU1_2b__.RAST.CDS.362 | -
ASNS2: asparagine synthetase | L-aspartate + ATP + Ammonium → AMP + L-asparagine + H+ + Diphosphate | cytoplasm | 6.3.1.1 | Klebsiella_oxytoca_ICU1_2b__.RAST.CDS.5483 | -
ASPT: L-aspartase | L-aspartate → Fumarate + Ammonium | cytoplasm | 4.3.1.1 | Klebsiella_oxytoca_ICU1_2b__.RAST.CDS.3989 | -
ASPTA: Aspartate Transaminase | 2-Oxoglutarate + L-aspartate ⇌ L-glutamate + Oxaloacetate | cytoplasm | 2.6.1.1 | Klebsiella_oxytoca_ICU1_2b__.RAST.CDS.3342 or Klebsiella_oxytoca_ICU1_2b__.RAST.CDS.4188 or Klebsiella_oxytoca_ICU1_2b__.RAST.CDS.1104 or Klebsiella_oxytoca_ICU1_2b__.RAST.CDS.1376 or Klebsiella_oxytoca_ICU1_2b__.RAST.CDS.1634 or Klebsiella_oxytoca_ICU1_2b__.RAST.CDS.1375 or Klebsiella_oxytoca_ICU1_2b__.RAST.CDS.1122 or Klebsiella_oxytoca_ICU1_2b__.RAST.CDS.1832 or Klebsiella_oxytoca_ICU1_2b__.RAST.CDS.4690 | -

Genes: Klebsiella_oxytoca_ICU1_2b__.RAST.CDS.1951, Klebsiella_oxytoca_ICU1_2b__.RAST.CDS.2697, Klebsiella_oxytoca_ICU1_2b__.RAST.CDS.3911, Klebsiella_oxytoca_ICU1_2b__.RAST.CDS.5600, Klebsiella_oxytoca_ICU1_2b__.RAST.CDS.4866, Klebsiella_oxytoca_ICU1_2b__.RAST.CDS.1521, Klebsiella_oxytoca_ICU1_2b__.RAST.CDS.5483, Klebsiella_oxytoca_ICU1_2b__.RAST.CDS.3989, Klebsiella_oxytoca_ICU1_2b__.RAST.CDS.3342, Klebsiella_oxytoca_ICU1_2b__.RAST.CDS.4188, Klebsiella_oxytoca_ICU1_2b__.RAST.CDS.1104, Klebsiella_oxytoca_ICU1_2b__.RAST.CDS.1376, Klebsiella_oxytoca_ICU1_2b__.RAST.CDS.1634, Klebsiella_oxytoca_ICU1_2b__.RAST.CDS.1375, Klebsiella_oxytoca_ICU1_2b__.RAST.CDS.1122, Klebsiella_oxytoca_ICU1_2b__.RAST.CDS.1832, Klebsiella_oxytoca_ICU1_2b__.RAST.CDS.4690, Klebsiella_oxytoca_ICU1_2b__.RAST.CDS.2698, Klebsiella_oxytoca_ICU1_2b__.RAST.CDS.362